# Cell cycle organisation > mitosis and meiosis > sister chromatid separation > cohesin regulator complex > component SCC3

Organism: Coffea canephora
Source: MapMan bin assignment (PLAZA 5.0)

Genes assigned to this bin (1):
- Cc01_g20100

Identifier: 13.3.4.1.5
Parent bin: Cell cycle organisation > mitosis and meiosis > sister chromatid separation > cohesin regulator complex
